One subsystem of EMBL GEMs Acholeplasma oculi, a genome-scale metabolic model of Acholeplasma oculi: 5 reactions and 3 genes.
The model file names no subsystems; reactions are grouped by the subsystem or pathway that their identifiers have in BiGG, VMH, KEGG or MetaCyc, so a group may be only a fragment of its pathway.

reaction | equation | compartment | EC | gene rule | PMID
L-threonine deaminase | L-Threonine → 2-Oxobutanoate + Ammonium | cytosol | 4.3.1.19 | WP_045749167.1 | -
Valine dehydrogenase | H2O + Nicotinamide adenine dinucleotide + L-Valine ⇌ 3-Methyl-2-oxobutanoate + H+ + Nicotinamide adenine dinucleotide - reduced + Ammonium | cytosol | 1.4.1.23, 1.4.1.9 | - | -
Valine transaminase | 2-Oxoglutarate + L-Valine ⇌ 3-Methyl-2-oxobutanoate + L-Glutamate | cytosol | 2.6.1.6 | WP_045748967.1 | -
Leucine transaminase | 2-Oxoglutarate + L-Leucine ⇌ 4-Methyl-2-oxopentanoate + L-Glutamate | cytosol | 2.6.1.67 | WP_045748967.1 | -
Leucine transaminase (irreversible) | 4-Methyl-2-oxopentanoate + L-Glutamate → 2-Oxoglutarate + L-Leucine | cytosol | 2.6.1.67 | WP_045749909.1 | -

Genes: WP_045748967.1, WP_045749909.1, WP_045749167.1

Subsystem: Valine, leucine, and isoleucine metabolism